Trans-zeatin biosynthesis

Organism: Capsella rubella
Source: Plant Reactome R-CRU-1119413; GO: trans-zeatin biosynthetic process (GO:0033466)

Inferred computationally, by protein orthology, from the curated rice pathway; names of forms and residue numbers follow that pathway's proteins.

Part of: Hormone signaling, transport, and metabolism; Regulation of leaf development

Steps (the source gives no order):

(1) isopentenyladenosine-5'-monophosphate+H2O->isopentenyladenine+D-ribose-5-phosphate
isopentenyladenosine-5'-monophosphate + H2O => isopentenyladenine + R5P
Takes place in: cytosol
Catalyst: Homologues of Putative cytochrome P450 monooxygenase CYP72A5
Where:
  isopentenyladenosine-5'-monophosphate = N(6)-(dimethylallyl)adenosine 5'-monophosphate
  isopentenyladenine = N(6)-dimethylallyladenine
  R5P = D-ribofuranose 5-phosphate(2-)
  Homologues of Putative cytochrome P450 monooxygenase CYP72A5 = any of Carubv10004593m, Carubv10022967m, Carubv10024980m

(2) trans-zeatin riboside monophosphate->trans-zeatin+D-ribose-5-phosphate
trans-zeatin riboside monophosphate => trans-zeatin + R5P
Takes place in: cytosol
Catalyst: Homologues of Putative cytochrome P450 monooxygenase CYP72A5
Where:
  trans-zeatin riboside monophosphate = 9-ribosyl-trans-zeatin 5'-monophosphate

Genes (3): Carubv10004593m, Carubv10022967m, Carubv10024980m